# Photosynthesis > photophosphorylation > ATP synthase complex > membrane CF0 subcomplex > subunit c

Organism: Allium sativum
Source: MapMan bin assignment (PLAZA 5.0)

Genes assigned to this bin (15):
Asa0G00763, Asa0G02927, Asa0G03180, Asa0G03730, Asa0G03735, Asa0G05489, Asa2G03991, Asa4G05097, Asa4G05326, Asa4G05330, Asa4G06520, Asa6G02973, Asa6G05309, Asa6G05311, Asa7G00269

Identifier: 1.1.9.1.4
Parent bin: Photosynthesis > photophosphorylation > ATP synthase complex > membrane CF0 subcomplex
